L-leucine biosynthesis in Haloarcula rubripromontorii

Class: Amino-acid biosynthesis. Proteins placed by automatic annotation (unreviewed entries).

Sub-pathway: L-leucine from 3-methyl-2-oxobutanoate
Step 2 of 4: 3-isopropylmalate dehydratase (EC 4.2.1.33). Genes: leuC (AMS69_12620, A0A0M9AHL1), AMS69_12615 (A0A0N0BNA8)
  (2R,3S)-3-isopropylmalate = (2S)-2-isopropylmalate [RHEA:32287]
Step 4 of 4: branched-chain-amino-acid transaminase (EC 2.6.1.42). Genes: ilvE (AMS69_02645, A0A0M9APW3)
  L-isoleucine + 2-oxoglutarate = (S)-3-methyl-2-oxopentanoate + L-glutamate [RHEA:24801]
  L-valine + 2-oxoglutarate = 3-methyl-2-oxobutanoate + L-glutamate [RHEA:24813]
  L-leucine + 2-oxoglutarate = 4-methyl-2-oxopentanoate + L-glutamate [RHEA:18321]
